HEXIM2: predicted functional interactions
Reactome functional interaction network. Organism: Homo sapiens.

- HEXIM2 has a predicted functional interaction (classifier score) with CCNT1 (0.91), FERD3L (0.91), HEXIM1 (0.99), LARP7 (0.97), MEPCE (0.94), TLE5 (0.89).